# Streptomycin biosynthesis - Kosakonia pseudosacchari
KEGG pathway kpse00521
Organism: Kosakonia pseudosacchari (Prokaryotes > Bacteria > Enterobacteria > Kosakonia)
The steps and any description are KEGG's general ones. This genome's genes are matched to them by orthology.
Class: Metabolism > Biosynthesis of other secondary metabolites

Streptomycin is an aminocyclitol-aminoglycoside antibiotic produced by Streptomyces griseus. Streptomycin consists of aminocyclitol (streptidine), 6-deoxyhexose (streptose), and N-methyl-L-glucosamine moieties, which are formed by independent biosynthetic pathways. All of the moieties are derived from D-glucose. The streptidine moiety is synthesized via myo-inositol, which is then oxidized at C-1 and transaminated to give scyllo-inosamine. After phosphorylation, the compound is transamidinated by arginine. The same procedure is repeated at the C-3 position. The streptose moiety is made from D-glucose via a dTDP-glucose pathway. The exact biosynthetic route for the N-methyl-L-glucosamine moiety is unknown, though the biosynthetic gene cluster have been proposed.

## dTDP-L-Rha biosynthesis, Glc-1P => dTDP-L-Rha (module M00793, complete in this genome)
(1) D-Glucose 1-phosphate => dTDP-glucose. dTTP + D-Glucose 1-phosphate <=> Diphosphate + dTDP-glucose (R02328, EC 2.7.7.24). Catalysed by glucose-1-phosphate thymidylyltransferase: rfbA (IP581_14605).
(2) dTDP-glucose => dTDP-4-oxo-6-deoxy-D-glucose. dTDP-glucose <=> dTDP-4-oxo-6-deoxy-D-glucose + H2O (R06513, EC 4.2.1.46). Catalysed by dTDP-glucose 4,6-dehydratase: rfbB (IP581_14615).
(3) dTDP-4-oxo-6-deoxy-D-glucose <=> dTDP-4-dehydro-beta-L-rhamnose (R06514, EC 5.1.3.13). Catalysed by dTDP-4-dehydrorhamnose 3,5-epimerase: rfbC (IP581_14600).
(4) dTDP-4-dehydro-beta-L-rhamnose => dTDP-L-rhamnose. dTDP-L-rhamnose + NADP+ <=> dTDP-4-dehydro-beta-L-rhamnose + NADPH + H+ (R02777, EC 1.1.1.133). Catalysed by dTDP-4-dehydrorhamnose reductase: rfbD (IP581_14610).

## Further reactions
* D-Glucose 1-phosphate <=> D-Glucose 6-phosphate (R08639, EC 5.4.2.2). Catalysed by phosphoglucomutase: pgm (IP581_06615).
* 1D-myo-Inositol 3-phosphate => myo-Inositol. 1D-myo-Inositol 3-phosphate + H2O <=> myo-Inositol + Orthophosphate (R01187, EC 3.1.3.25). Catalysed by myo-inositol-1(or 4)-monophosphatase: IP581_01615, suhB (IP581_16835).
* D-Glucose => D-Glucose 6-phosphate. ATP + D-Glucose <=> ADP + D-Glucose 6-phosphate (R00299, EC 2.7.1.2). Catalysed by glucokinase: glk (IP581_15945).

## Modules complete in this genome
* dTDP-L-Rha biosynthesis, Glc-1P => dTDP-L-Rha (M00793)
